UMP biosynthesis via de novo pathway in Natrialba asiatica DSM 12278

Class: Pyrimidine metabolism. Proteins placed by automatic annotation (unreviewed entries).

Sub-pathway: (S)-dihydroorotate from bicarbonate
Step 1 of 3: carbamoyl-phosphate synthase (glutamine-hydrolyzing) (EC 6.3.5.5); glutaminase (EC 3.5.1.2). Genes: carA (C481_15675, M0AL75)
  hydrogencarbonate + L-glutamine + 2 ATP + H2O = carbamoyl phosphate + L-glutamate + 2 ADP + phosphate + 2 H(+) [RHEA:18633]
  L-glutamine + H2O = L-glutamate + NH4(+) [RHEA:15889]
Step 1 of 3: carbamoyl-phosphate synthase (glutamine-hydrolyzing) (EC 6.3.5.5); carbamoyl-phosphate synthase (ammonia) (EC 6.3.4.16). Genes: carB (C481_14873, M0AMI0)
  hydrogencarbonate + L-glutamine + 2 ATP + H2O = carbamoyl phosphate + L-glutamate + 2 ADP + phosphate + 2 H(+) [RHEA:18633]
  hydrogencarbonate + NH4(+) + 2 ATP = carbamoyl phosphate + 2 ADP + phosphate + 2 H(+) [RHEA:18029]
Step 2 of 3: aspartate carbamoyltransferase (EC 2.1.3.2). Genes: pyrB (C481_11215, M0AQH3)
  carbamoyl phosphate + L-aspartate = N-carbamoyl-L-aspartate + phosphate + H(+) [RHEA:20013]
Step 3 of 3: dihydroorotase (EC 3.5.2.3). Genes: pyrC (C481_13329, M0ARR3)
  (S)-dihydroorotate + H2O = N-carbamoyl-L-aspartate + H(+) [RHEA:24296]

Sub-pathway: orotate from (S)-dihydroorotate (quinone route)
Step 1 of 1: dihydroorotate dehydrogenase (quinone) (EC 1.3.5.2). Genes: pyrD (C481_11265, M0AQI4)
  (S)-dihydroorotate + a quinone = orotate + a quinol [RHEA:30187]

Sub-pathway: UMP from orotate
Step 2 of 2: orotidine-5'-phosphate decarboxylase (EC 4.1.1.23). Genes: pyrF (C481_09717, M0AV10)
  orotidine 5'-phosphate + H(+) = UMP + CO2 [RHEA:11596]
